CMP-3-deoxy-D-manno-octulosonate biosynthesis in BD1-7 clade bacterium

Class: Nucleotide-sugar biosynthesis. Proteins placed by automatic annotation (unreviewed entries).

Sub-pathway: CMP-3-deoxy-D-manno-octulosonate from 3-deoxy-D-manno-octulosonate and CTP
Step 1 of 1: 3-deoxy-manno-octulosonate cytidylyltransferase (EC 2.7.7.38). Genes: kdsB_1 (OPDIPICF_02667, A0A5S9QV51)
  3-deoxy-alpha-D-manno-oct-2-ulosonate + CTP = CMP-3-deoxy-beta-D-manno-octulosonate + diphosphate [RHEA:23448]
